Pathway: Other glycan degradation - Panthera tigris altaica (Amur tiger)
KEGG pathway ptg00511
Organism: Panthera tigris altaica (Amur tiger) (Eukaryotes > Animals > Mammals > Carnivora)
Projected from a reference pathway through KEGG orthologs, so not all of it need apply to this organism.
Class: Metabolism > Glycan biosynthesis and metabolism

Genes:
- NEU1 (102970987): neuraminidase 1 [K01186; EC 3.2.1.18]
- MAN2C1 (102949209): mannosidase alpha class 2C member 1 [K01191; EC 3.2.1.24]
- MANBA (102951190): mannosidase beta [K01192; EC 3.2.1.25]
- GBA (102971323): glucosylceramidase beta [K01201; EC 3.2.1.45]
- FUCA1 (102951383): fucosidase, alpha-L- 1, tissue [K01206; EC 3.2.1.51]
- FUCA2 (102970391): fucosidase, alpha-L- 2, plasma [K01206; EC 3.2.1.51]
- ENGASE (102954302): endo-beta-N-acetylglucosaminidase [K01227; EC 3.2.1.96]
- AGA (102951369): aspartylglucosaminidase [K01444; EC 3.5.1.26]
- GLB1 (102971976): galactosidase beta 1 [K12309; EC 3.2.1.23]
- MAN2B1 (102971102): mannosidase alpha class 2B member 1 [K12311; EC 3.2.1.24]
- MAN2B2 (102970858): mannosidase alpha class 2B member 2 [K12312; EC 3.2.1.24]
- NEU3 (102953400): neuraminidase 3 [K12357; EC 3.2.1.18]
- NEU4 (102957597): neuraminidase 4 [K12357; EC 3.2.1.18]
- NEU2 (102957889): neuraminidase 2 [K12357; EC 3.2.1.18]
- HEXB (102964701): hexosaminidase subunit beta [K12373; EC 3.2.1.52]
- HEXA (102967409): hexosaminidase subunit alpha [K12373; EC 3.2.1.52]
- HEXDC (102952400): hexosaminidase D [K14459; EC 3.2.1.52]
- GBA2 (102951042): glucosylceramidase beta 2 [K17108; EC 3.2.1.45]
